UDP-alpha-D-xylose biosynthesis in Takifugu rubripes

Class: Nucleotide-sugar biosynthesis. Proteins placed by automatic annotation (unreviewed entries).

Sub-pathway: UDP-alpha-D-xylose from UDP-alpha-D-glucuronate
Step 1 of 1: UDP-glucuronate decarboxylase (EC 4.1.1.35). Genes: uxs1 (A0A3B5JUQ8)
  UDP-alpha-D-glucuronate + H(+) = UDP-alpha-D-xylose + CO2 [RHEA:23916]
